2529380.3 (emmamglass/ProbioticsAndWomensHealth): fatty acid beta-oxidation II (peroxisome)
Organism: Kosakonia quasisacchari
3 reactions and 2 genes.
The model file names no subsystems; reactions are grouped by the subsystem or pathway that their identifiers have in BiGG, VMH, KEGG or MetaCyc, so a group may be only a fragment of its pathway.
The model names genes by KEGG entries, such as ksa:C813_10430. These are probably homologs, not this organism's own genes.

reaction | equation | compartment | EC | gene rule | PMID
rxn35692_c: Acyl-Coa Oxidase | Myristoyl-CoA + O2 → (2E)-Tetradecenoyl-CoA + H2O2 | cytosol | 1.3.3.6 | ksa:C813_10430 or reb:XU06_28790 | -
rxn35691_c: Acyl-Coa Oxidase | Palmitoyl-CoA + O2 → (2E)-Hexadecenoyl-CoA + H2O2 | cytosol | 1.3.3.6 | ksa:C813_10430 or reb:XU06_28790 | -
rxn35693_c: Acyl-Coa Oxidase | Hexanoyl-CoA + O2 → (2E)-Hexenoyl-CoA + H2O2 | cytosol | 1.3.3.6 | ksa:C813_10430 or reb:XU06_28790 | -

Genes: ksa:C813_10430, reb:XU06_28790